lipoate biosynthesis and incorporation I

Organism: Zea mays M162W
Source: MaizeGDB_E2P2_M162W E2P2 pathway table (computationally predicted pathway/genome database)

Reactions in order:
1. an octanoyl-[acp] + a [lipoyl-carrier protein]-L-lysine => a [lipoyl-carrier protein] N6-octanoyl-L-lysine + a soluble [acyl-carrier protein] + H+ (EC 2.3.1.181; RXN0-947)
   enzyme: lipoyl(octanoyl) transferase, encoded by Zm00033ab015830, Zm00033ab032510, Zm00033ab313360
2. 2 S-adenosyl-L-methionine + a [lipoyl-carrier protein] N6-octanoyl-L-lysine + an [Fe-S] cluster scaffold protein carrying a [4Fe-4S]+2 cluster + 6 H+ + 2 reduced ferredoxin [iron-sulfur] cluster => a [lipoyl-carrier protein]-N6-[(R)-dihydrolipoyl]-L-lysine + 2 5'-deoxyadenosine + 2 L-methionine + an [Fe-S] cluster scaffold protein + 2 S2- + 4 Fe2+ + 2 oxidized ferredoxin [iron-sulfur] cluster (EC 2.8.1.8; RXN0-949)
   enzyme: lipoyl synthase, encoded by Zm00033ab085150, Zm00033ab160890, Zm00033ab160900, Zm00033ab391730, Zm00033ab449050

Genes (8): Zm00033ab015830, Zm00033ab032510, Zm00033ab313360, Zm00033ab085150, Zm00033ab160890, Zm00033ab160900, Zm00033ab391730, Zm00033ab449050

Identifier: PWY0-501
Pathway class: Lipoate Biosynthesis and Salvage
Linked pathways: an octanoyl-[acp] -> palmitate biosynthesis II (bacteria and plants); an octanoyl-[acp] -> palmitate biosynthesis II (bacteria and plants)
Evidence in the reference record: experimental

Summary (from the reference record of this pathway):
In Arabidopsis, elements of the pathway for lipoate biosynthesis appear to be present in both chloroplasts and mitochondria [PMID 12062419]. Lipoate synthase is found in both of these organelles [PMID 9808738, 12062419]. There is also evidence that octanoyl-ACP is produced in spinach [PMID 1988450] and pea [PMID 10671542].
